MapMan bin: RNA processing > RNA modification > tRNA methylation > TRM8-TRM82 tRNA guanosine-methyltransferase complex
Species: Oryza sativa ssp. indica
Database: MapMan bin assignment (PLAZA 5.0)
Identifier: 16.5.7.3
Parent bin: RNA processing > RNA modification > tRNA methylation
Child terms with annotated genes: RNA processing > RNA modification > tRNA methylation > TRM8-TRM82 tRNA guanosine-methyltransferase complex > component TRM8 (1); RNA processing > RNA modification > tRNA methylation > TRM8-TRM82 tRNA guanosine-methyltransferase complex > component TRM82 (1)

RNA processing > RNA modification > tRNA methylation > TRM8-TRM82 tRNA guanosine-methyltransferase complex > component TRM8 (1):
OsR498G0611962900.01

RNA processing > RNA modification > tRNA methylation > TRM8-TRM82 tRNA guanosine-methyltransferase complex > component TRM82 (1):
OsR498G0307041800.01
